Pathway: Purine metabolism - Spiroplasma chinense
KEGG pathway schi00230
Organism: Spiroplasma chinense (Prokaryotes > Bacteria > Mycoplasmatota > Spiroplasma)
The steps and any description are KEGG's general ones. This genome's genes are matched to them by orthology.
Class: Metabolism > Nucleotide metabolism

[Guanine ribonucleotide biosynthesis, IMP => GDP,GTP (module M00050, partly present)]
Step 1: IMP => Xanthosine 5'-phosphate. IMP + NAD+ + H2O <=> Xanthosine 5'-phosphate + NADH + H+ (R01130, EC 1.1.1.205). Catalysed by IMP dehydrogenase: guaB (SCHIN_v1c05700).
Step 2: Xanthosine 5'-phosphate => GMP. ATP + Xanthosine 5'-phosphate + Ammonia <=> AMP + Diphosphate + GMP (R01230, EC 6.3.5.2). Catalysed by GMP synthase (glutamine-hydrolysing): guaA (SCHIN_v1c05690). Alternatively: ATP + Xanthosine 5'-phosphate + L-Glutamine + H2O <=> AMP + Diphosphate + GMP + L-Glutamate (R01231, EC 6.3.5.2). Catalysed by GMP synthase (glutamine-hydrolysing): guaA.
Step 3: GMP <=> GDP. ATP + GMP <=> ADP + GDP (R00332, EC 2.7.4.8). Catalysed by guanylate kinase: gmk (SCHIN_v1c09980).
Step 4: GDP <=> GTP. Reaction R00330. No gene is listed for this step.

[Adenine ribonucleotide biosynthesis, IMP => ADP,ATP (module M00049, partly present)]
Step 1: IMP => N6-(1,2-Dicarboxyethyl)-AMP. GTP + IMP + L-Aspartate <=> GDP + Orthophosphate + N6-(1,2-Dicarboxyethyl)-AMP (R01135, EC 6.3.4.4). Catalysed by adenylosuccinate synthase: purA (SCHIN_v1c12080).
Step 2: N6-(1,2-Dicarboxyethyl)-AMP => AMP. N6-(1,2-Dicarboxyethyl)-AMP <=> Fumarate + AMP (R01083, EC 4.3.2.2). Catalysed by adenylosuccinate lyase: purB (SCHIN_v1c12070).
Step 3: AMP <=> ADP. ATP + AMP <=> 2 ADP (R00127, EC 2.7.4.3). Catalysed by adenylate kinase: adk (SCHIN_v1c11150).
Step 4: ADP <=> ATP. Reaction R00331. No gene is listed for this step.

[Further reactions]
1-(5'-Phosphoribosyl)-5-amino-4-(N-succinocarboxamide)-imidazole <=> 1-(5'-Phosphoribosyl)-5-amino-4-imidazolecarboxamide. 1-(5'-Phosphoribosyl)-5-amino-4-(N-succinocarboxamide)-imidazole <=> Fumarate + 1-(5'-Phosphoribosyl)-5-amino-4-imidazolecarboxamide (R04559, EC 4.3.2.2). Catalysed by adenylosuccinate lyase: purB.
Inosine <=> Hypoxanthine. Inosine + Orthophosphate <=> Hypoxanthine + alpha-D-Ribose 1-phosphate (R01863, EC 2.4.2.1). Catalysed by purine-nucleoside phosphorylase: deoD (SCHIN_v1c01340).
Guanosine <=> Guanine. Guanosine + Orthophosphate <=> Guanine + alpha-D-Ribose 1-phosphate (R02147, EC 2.4.2.1). Catalysed by purine-nucleoside phosphorylase: deoD.
D-Ribose 5-phosphate => 5-Phospho-alpha-D-ribose 1-diphosphate. ATP + D-Ribose 5-phosphate <=> AMP + 5-Phospho-alpha-D-ribose 1-diphosphate (R01049, EC 2.7.6.1). Catalysed by ribose-phosphate pyrophosphokinase: prs (SCHIN_v1c12100).
1-(5'-Phosphoribosyl)-5-amino-4-imidazolecarboxamide <=> 5-Amino-4-imidazolecarboxyamide. 1-(5'-Phosphoribosyl)-5-amino-4-imidazolecarboxamide + Diphosphate <=> 5-Amino-4-imidazolecarboxyamide + 5-Phospho-alpha-D-ribose 1-diphosphate (R04378, EC 2.4.2.7). Catalysed by adenine phosphoribosyltransferase: apt (SCHIN_v1c05670).
Hypoxanthine => IMP. IMP + Diphosphate <=> Hypoxanthine + 5-Phospho-alpha-D-ribose 1-diphosphate (R01132, EC 2.4.2.8). Catalysed by hypoxanthine phosphoribosyltransferase: hprT (SCHIN_v1c03360), hprT (SCHIN_v1c05780), hprT (SCHIN_v1c12060).
Adenine <=> Deoxyadenosine. Deoxyadenosine + Orthophosphate <=> Adenine + 2-Deoxy-D-ribose 1-phosphate (R02557, EC 2.4.2.1). Catalysed by purine-nucleoside phosphorylase: deoD.
dAMP <=> dADP. ATP + dAMP <=> ADP + dADP (R01547, EC 2.7.4.3). Catalysed by adenylate kinase: adk.
Deoxyinosine <=> Hypoxanthine. Deoxyinosine + Orthophosphate <=> Hypoxanthine + 2-Deoxy-D-ribose 1-phosphate (R02748, EC 2.4.2.1). Catalysed by purine-nucleoside phosphorylase: deoD.
AMP <=> Adenine. AMP + Diphosphate <=> Adenine + 5-Phospho-alpha-D-ribose 1-diphosphate (R00190, EC 2.4.2.7). Catalysed by adenine phosphoribosyltransferase: apt.
Adenosine <=> Adenine. Adenosine + Orthophosphate <=> Adenine + alpha-D-Ribose 1-phosphate (R01561, EC 2.4.2.1). Catalysed by purine-nucleoside phosphorylase: deoD.
Xanthine => Xanthosine 5'-phosphate. Xanthosine 5'-phosphate + Diphosphate <=> Xanthine + 5-Phospho-alpha-D-ribose 1-diphosphate (R02142, EC 2.4.2.8). Catalysed by hypoxanthine phosphoribosyltransferase: hprT.
Xanthosine <=> Xanthine. Xanthosine + Orthophosphate <=> Xanthine + alpha-D-Ribose 1-phosphate (R02297, EC 2.4.2.1). Catalysed by purine-nucleoside phosphorylase: deoD.
ADP => dADP. dADP + Thioredoxin disulfide + H2O <=> Thioredoxin + ADP (R02017, EC 1.17.4.1). Catalysed by ribonucleoside-diphosphate reductase alpha chain: nrdA (SCHIN_v1c01660), nrdA (SCHIN_v1c10900); ribonucleoside-diphosphate reductase beta chain: nrdB (SCHIN_v1c01680).
ATP => dATP. ATP + Formate <=> dATP + CO2 + H2O (R11634, EC 1.1.98.6). Catalysed by ribonucleoside-triphosphate reductase (formate): nrdD (SCHIN_v1c08780).
GMP => IMP. IMP + Ammonia + NADP+ <=> GMP + NADPH + H+ (R01134, EC 1.7.1.7). Catalysed by GMP reductase: guaC (SCHIN_v1c06120).
Guanine => GMP. GMP + Diphosphate <=> Guanine + 5-Phospho-alpha-D-ribose 1-diphosphate (R01229, EC 2.4.2.8). Catalysed by hypoxanthine phosphoribosyltransferase: hprT.
GDP => dGDP. dGDP + Thioredoxin disulfide + H2O <=> GDP + Thioredoxin (R02019, EC 1.17.4.1). Catalysed by ribonucleoside-diphosphate reductase alpha chain: nrdA; ribonucleoside-diphosphate reductase beta chain: nrdB.
dGTP => dGMP. dGTP + H2O <=> dGMP + Diphosphate (R01855, EC 3.6.1.-). Catalysed by XTP/dITP diphosphohydrolase: rdgB (SCHIN_v1c05450).
dGMP <=> dGDP. ATP + dGMP <=> ADP + dGDP (R02090, EC 2.7.4.8). Catalysed by guanylate kinase: gmk.
N6-Succino-2-amino-2'-deoxyadenylate => dZMP. N6-Succino-2-amino-2'-deoxyadenylate <=> dZMP + Fumarate (R12851, EC 4.3.2.2). Catalysed by adenylosuccinate lyase: purB.
dZMP => dZDP. dZMP + ATP <=> dZDP + ADP (R12852, EC 2.7.4.8). Catalysed by guanylate kinase: gmk.
Deoxyguanosine <=> Guanine. Deoxyguanosine + Orthophosphate <=> Guanine + 2-Deoxy-D-ribose 1-phosphate (R01969, EC 2.4.2.1). Catalysed by purine-nucleoside phosphorylase: deoD.
GTP => Guanosine 3'-diphosphate 5'-triphosphate. ATP + GTP <=> AMP + Guanosine 3'-diphosphate 5'-triphosphate (R00429, EC 2.7.6.5). Catalysed by GTP diphosphokinase / guanosine-3',5'-bis(diphosphate) 3'-diphosphatase: relA (SCHIN_v1c05790).
Guanosine 3',5'-bis(diphosphate) <=> GDP. Guanosine 3',5'-bis(diphosphate) + H2O <=> GDP + Diphosphate (R00336, EC 3.1.7.2). Catalysed by GTP diphosphokinase / guanosine-3',5'-bis(diphosphate) 3'-diphosphatase: relA.
GTP => dGTP. GTP + Formate <=> dGTP + CO2 + H2O (R11633, EC 1.1.98.6). Catalysed by ribonucleoside-triphosphate reductase (formate): nrdD.
ITP => IMP. ITP + H2O <=> IMP + Diphosphate (R00720, EC 3.6.1.66). Catalysed by XTP/dITP diphosphohydrolase: rdgB.
alpha-D-Ribose 1-phosphate <=> D-Ribose 5-phosphate (R01057, EC 5.4.2.2). Catalysed by phosphoglucomutase: pgm (SCHIN_v1c04490).
XTP => Xanthosine 5'-phosphate. XTP + H2O <=> Xanthosine 5'-phosphate + Diphosphate (R02720, EC 3.6.1.66). Catalysed by XTP/dITP diphosphohydrolase: rdgB.
dITP => 2'-Deoxyinosine 5'-phosphate. dITP + H2O <=> 2'-Deoxyinosine 5'-phosphate + Diphosphate (R03531, EC 3.6.1.66). Catalysed by XTP/dITP diphosphohydrolase: rdgB.
2',3'-Cyclic AMP => 3'-AMP. 2',3'-Cyclic AMP + H2O <=> 3'-AMP (R03537, EC 3.1.4.16). Catalysed by 2',3'-cyclic-nucleotide 2'-phosphodiesterase: SCHIN_v1c09600.
2',3'-Cyclic GMP => Guanosine 3'-phosphate. 2',3'-Cyclic GMP + H2O <=> Guanosine 3'-phosphate (R05135, EC 3.1.4.16). Catalysed by 2',3'-cyclic-nucleotide 2'-phosphodiesterase: SCHIN_v1c09600.

[Modules complete in this genome]
PRPP biosynthesis, ribose-5P => PRPP (M00005)
